Organism: Mus musculus (translated from human by orthology)

Regulation collected from pathway and interaction resources:
1. Foxp3 (Forkhead box protein P3) regulates transcription of [this gene product] [HTRIdb; PMID 20554955]
2. Binding partners, no direction known: Sgta [HuRI, IntAct; PMID 25416956, 31515488, 32296183]; Ubqln4 [HPRD, SPIKE; PMID 16713569, 17145710]

Target: Erp27
Identifier: Q9D8U3
Protein name: Endoplasmic reticulum resident protein 27